Organism: Oryza sativa Japonica Group
Source: MapMan bin assignment (MapMan store resource 541)

Genes assigned to this bin (1):
- LOC4342365 (uncharacterized LOC4342365)

MapMan bin: RNA biosynthesis > RNA polymerase II-dependent transcription > transcription initiation > SNAP snRNA transcription factor complex > component SNAPC4
Identifier: 15.3.3.7.3
Parent bin: RNA biosynthesis > RNA polymerase II-dependent transcription > transcription initiation > SNAP snRNA transcription factor complex
